Organism: Phasianus colchicus. Proteins placed by automatic annotation (unreviewed entries).

Member: molybdopterin synthase (EC 2.8.1.12). Genes: MOCS2 (A0A669Q6J4)
  2 [molybdopterin-synthase sulfur-carrier protein]-C-terminal-Gly-aminoethanethioate + cyclic pyranopterin phosphate + H2O = molybdopterin + 2 [molybdopterin-synthase sulfur-carrier protein]-C-terminal Gly-Gly + 2 H(+) [RHEA:26333]
Member: molybdopterin molybdotransferase (EC 2.10.1.1); molybdopterin adenylyltransferase (EC 2.7.7.75). Genes: GPHN (A0A669PTB1)
  adenylyl-molybdopterin + molybdate = Mo-molybdopterin + AMP + H(+) [RHEA:35047]
  molybdopterin + ATP + H(+) = adenylyl-molybdopterin + diphosphate [RHEA:31331]
Member: molybdopterin-synthase adenylyltransferase (EC 2.7.7.80); molybdopterin synthase sulfurtransferase (EC 2.8.1.11). Genes: MOCS3 (A0A669PF42)
  [molybdopterin-synthase sulfur-carrier protein]-C-terminal Gly-Gly + ATP + H(+) = [molybdopterin-synthase sulfur-carrier protein]-C-terminal Gly-Gly-AMP + diphosphate [RHEA:43616]
  [molybdopterin-synthase sulfur-carrier protein]-C-terminal Gly-Gly-AMP + S-sulfanyl-L-cysteinyl-[cysteine desulfurase] + AH2 = [molybdopterin-synthase sulfur-carrier protein]-C-terminal-Gly-aminoethanethioate + L-cysteinyl-[cysteine desulfurase] + A + AMP + 2 H(+) [RHEA:48612]
Member: cyclic pyranopterin monophosphate synthase (EC 4.6.1.17); GTP 3',8-cyclase (EC 4.1.99.22). Genes: ENSPCLG00000001313.1 (A0A669NYY0)
  (8S)-3',8-cyclo-7,8-dihydroguanosine 5'-triphosphate = cyclic pyranopterin phosphate + diphosphate [RHEA:49580]
  GTP + AH2 + S-adenosyl-L-methionine = (8S)-3',8-cyclo-7,8-dihydroguanosine 5'-triphosphate + 5'-deoxyadenosine + L-methionine + A + H(+) [RHEA:49576]
Other members. Genes: MOCS2 (A0A669Q6J0)

Pathway: molybdopterin biosynthesis (cofactor biosynthesis) in Phasianus colchicus.
